Other glycan degradation - Alteromonas marina
KEGG pathway amab00511
Organism: Alteromonas marina (Prokaryotes > Bacteria > other Gammaproteobacteria > Alteromonas)
The steps and any description are KEGG's general ones. This genome's genes are matched to them by orthology.
Only part of this genome's gene assignments is listed here.
Class: Metabolism > Glycan biosynthesis and metabolism

## Genes
ACI7YQ_01330: beta-galactosidase [K01190; EC 3.2.1.23]
ACI7YQ_19615: glycoside hydrolase family 2 TIM barrel-domain containing protein [K01190; EC 3.2.1.23]
ACI7YQ_14255: family 20 glycosylhydrolase [K12373; EC 3.2.1.52]
